CTP biosynthesis via de novo pathway in Pseudobutyrivibrio xylanivorans DSM 14809

Class: Pyrimidine metabolism. Proteins placed by automatic annotation (unreviewed entries).

Sub-pathway: UDP from UMP (UMPK route)
Step 1 of 1: UMP kinase (EC 2.7.4.22). Genes: pyrH (SAMN02745725_01208, A0A1M6EGE4)
  UMP + ATP = UDP + ADP [RHEA:24400]

Sub-pathway: CTP from UDP
Step 2 of 2: CTP synthase (glutamine hydrolyzing) (EC 6.3.4.2). Genes: pyrG (SAMN02745725_02071, A0A1M6HRI4)
  UTP + L-glutamine + ATP + H2O = CTP + L-glutamate + ADP + phosphate + 2 H(+) [RHEA:26426]
  UTP + NH4(+) + ATP = CTP + ADP + phosphate + 2 H(+) [RHEA:16597]
  L-glutamine + H2O = L-glutamate + NH4(+) [RHEA:15889]
